A KEGG organism pathway
Organism: Penicillium digitatum (Eukaryotes > Fungi > Ascomycetes > Eurotiomycetes)
Derived from the reference map by orthology, which does not show that the pathway is active here.

[Reaction sequence 1]
1) L-Glutamate => 4-Aminobutanoate. L-Glutamate <=> 4-Aminobutanoate + CO2 (R00261, EC 4.1.1.15). Catalysed by glutamate decarboxylase: PDIP_29950, PDIP_42340, PDIP_45990.
2) 4-Aminobutanoate <=> Succinate semialdehyde. 4-Aminobutanoate + 2-Oxoglutarate <=> Succinate semialdehyde + L-Glutamate (R01648, EC 2.6.1.19). Catalysed by 4-aminobutyrate aminotransferase / (S)-3-amino-2-methylpropionate transaminase: PDIP_50470.
3) Succinate semialdehyde => Succinate. Succinate semialdehyde + NAD+ + H2O <=> Succinate + NADH + H+ (R00713, EC 1.2.1.16). Catalysed by succinate-semialdehyde dehydrogenase / glutarate-semialdehyde dehydrogenase: PDIP_87990. Alternatively: Succinate semialdehyde + NADP+ + H2O <=> Succinate + NADPH + H+ (R00714, EC 1.2.1.16, 1.2.1.79). Catalysed by succinate-semialdehyde dehydrogenase / glutarate-semialdehyde dehydrogenase: PDIP_87990.

[Further reactions]
  L-Glutamate <=> Ammonia + 2-Oxoglutarate. L-Glutamate + NAD+ + H2O <=> 2-Oxoglutarate + Ammonia + NADH + H+ (R00243, EC 1.4.1.2). Catalysed by glutamate dehydrogenase: PDIP_32270.
  L-Glutamine + 2-Oxoglutarate => L-Glutamate. 2 L-Glutamate + NAD+ <=> L-Glutamine + 2-Oxoglutarate + NADH + H+ (R00093, EC 1.4.1.14). Catalysed by glutamate synthase (NADH): PDIP_26070.
  L-Glutamate <=> Ammonia + 2-Oxoglutarate. L-Glutamate + NADP+ + H2O <=> 2-Oxoglutarate + Ammonia + NADPH + H+ (R00248, EC 1.4.1.4). Catalysed by glutamate dehydrogenase (NADP+): PDIP_13600.
  L-Glutamate => L-Glutamine. ATP + L-Glutamate + Ammonia <=> ADP + Orthophosphate + L-Glutamine (R00253, EC 6.3.1.2). Catalysed by glutamine synthetase: PDIP_16830, PDIP_44460.
  L-Glutamine => Ammonia + L-Glutamate. L-Glutamine + H2O <=> L-Glutamate + Ammonia (R00256, EC 6.3.5.5). Catalysed by carbamoyl-phosphate synthase large subunit: PDIP_64590; carbamoyl-phosphate synthase small subunit: PDIP_50560; carbamoyl-phosphate synthase / aspartate carbamoyltransferase: PDIP_39750.
  L-Glutamine => Carbamoyl phosphate. 2 ATP + L-Glutamine + HCO3- + H2O <=> 2 ADP + Orthophosphate + L-Glutamate + Carbamoyl phosphate (R00575, EC 6.3.5.5). Catalysed by carbamoyl-phosphate synthase large subunit: PDIP_64590; carbamoyl-phosphate synthase small subunit: PDIP_50560; carbamoyl-phosphate synthase / aspartate carbamoyltransferase: PDIP_39750.
  2-Oxoglutaramate => 2-Oxoglutarate. 2-Oxoglutaramate + H2O <=> 2-Oxoglutarate + Ammonia (R00269, EC 3.5.1.3). Catalysed by omega-amidase: PDIP_45600.
  L-Glutamine => D-Glucosamine 6-phosphate. L-Glutamine + D-Fructose 6-phosphate <=> L-Glutamate + D-Glucosamine 6-phosphate (R00768, EC 2.6.1.16). Catalysed by glutamine---fructose-6-phosphate transaminase (isomerizing): PDIP_68090.
  L-Glutamine => 5-Phosphoribosylamine. 5-Phosphoribosylamine + Diphosphate + L-Glutamate <=> L-Glutamine + 5-Phospho-alpha-D-ribose 1-diphosphate + H2O (R01072, EC 2.4.2.14). Catalysed by amidophosphoribosyltransferase: PDIP_17040.
  (S)-1-Pyrroline-5-carboxylate <=> L-Glutamate. (S)-1-Pyrroline-5-carboxylate + NAD+ + 2 H2O <=> L-Glutamate + NADH + H+ (R00707, EC 1.2.1.88). Catalysed by 1-pyrroline-5-carboxylate dehydrogenase: PDIP_36210, PDIP_70160.
  (S)-1-Pyrroline-5-carboxylate <=> L-Glutamate. (S)-1-Pyrroline-5-carboxylate + NADP+ + 2 H2O <=> L-Glutamate + NADPH + H+ (R00708, EC 1.2.1.88). Catalysed by 1-pyrroline-5-carboxylate dehydrogenase: PDIP_36210, PDIP_70160.
  L-Alanine <=> Pyruvate. L-Alanine + 2-Oxoglutarate <=> Pyruvate + L-Glutamate (R00258, EC 2.6.1.2). Catalysed by alanine transaminase: PDIP_36630.
  L-Alanine => Pyruvate. L-Alanine + Glyoxylate <=> Pyruvate + Glycine (R00369, EC 2.6.1.44). Catalysed by alanine-glyoxylate transaminase / serine-glyoxylate transaminase / serine-pyruvate transaminase: PDIP_40990.
  2-Oxosuccinamate => Oxaloacetate. 2-Oxosuccinamate + H2O <=> Oxaloacetate + Ammonia (R00348, EC 3.5.1.3). Catalysed by omega-amidase: PDIP_45600.
  L-Aspartate <=> Oxaloacetate. L-Aspartate + 2-Oxoglutarate <=> Oxaloacetate + L-Glutamate (R00355, EC 2.6.1.1). Catalysed by aspartate aminotransferase, cytoplasmic: PDIP_40710, PDIP_61860, PDIP_65080; aspartate aminotransferase, mitochondrial: PDIP_24850.
  L-Asparagine => L-Aspartate. L-Asparagine + H2O <=> L-Aspartate + Ammonia (R00485, EC 3.5.1.1). Catalysed by L-asparaginase: PDIP_08020, PDIP_36290.
  L-Aspartate <=> L-Asparagine. ATP + L-Aspartate + L-Glutamine + H2O <=> AMP + Diphosphate + L-Asparagine + L-Glutamate (R00578, EC 6.3.5.4). Catalysed by asparagine synthase (glutamine-hydrolysing): PDIP_13230.
  L-Aspartate => N6-(1,2-Dicarboxyethyl)-AMP. GTP + IMP + L-Aspartate <=> GDP + Orthophosphate + N6-(1,2-Dicarboxyethyl)-AMP (R01135, EC 6.3.4.4). Catalysed by adenylosuccinate synthase: PDIP_65320.
  N6-(1,2-Dicarboxyethyl)-AMP => Fumarate. N6-(1,2-Dicarboxyethyl)-AMP <=> Fumarate + AMP (R01083, EC 4.3.2.2). Catalysed by adenylosuccinate lyase: PDIP_31960.
  L-Aspartate => N-Carbamoyl-L-aspartate. Carbamoyl phosphate + L-Aspartate <=> Orthophosphate + N-Carbamoyl-L-aspartate (R01397, EC 2.1.3.2). Catalysed by carbamoyl-phosphate synthase / aspartate carbamoyltransferase: PDIP_39750.
  L-Aspartate => N-(L-Arginino)succinate. ATP + L-Citrulline + L-Aspartate <=> AMP + Diphosphate + N-(L-Arginino)succinate (R01954, EC 6.3.4.5). Catalysed by argininosuccinate synthase: PDIP_79800.
  N-(L-Arginino)succinate => Fumarate. N-(L-Arginino)succinate <=> Fumarate + L-Arginine (R01086, EC 4.3.2.1). Catalysed by argininosuccinate lyase: PDIP_06990.

This pathway is Alanine, aspartate and glutamate metabolism - Penicillium digitatum.
KEGG pathway pdp00250
Class: Metabolism > Amino acid metabolism

[Modules complete in this genome]
  GABA (gamma-Aminobutyrate) shunt (M00027)
